Multi-process regulation > Programmed Cell Death (PCD) system > PCD suppressor (BON)
Dioscorea dumetorum, MapMan bin assignment (PLAZA 5.0)

Identifier: 27.2.5
Parent bin: Multi-process regulation > Programmed Cell Death (PCD) system

Genes assigned to this bin (1):
- DDU049G0178
